Organism: Candidatus Riesia pediculicola USDA. Proteins placed by automatic annotation (unreviewed entries).

Sub-pathway: dUMP from dCTP (dUTP route)
Step 2 of 2: dUTP diphosphatase (EC 3.6.1.23). Genes: dut (RIEPE_0032, D4G7K5)
  dUTP + H2O = dUMP + diphosphate + H(+) [RHEA:10248]

Pathway: dUMP biosynthesis (pyrimidine metabolism) in Candidatus Riesia pediculicola USDA.
